Arcobacter aquimarinus W63

Carbohydrate-active enzymes of this genome, by CAZy family (locus or protein name [GenBank protein]).
Taxonomy ID: 1315211
Lineage: cellular organisms; Bacteria; Pseudomonadati; Campylobacterota; Epsilonproteobacteria; Campylobacterales; Arcobacteraceae; Arcobacter
Glycoside Hydrolases (GH) in 8 proteins; GlycosylTransferases (GT) in 22 proteins; Carbohydrate Esterases (CE) in 1 proteins; Carbohydrate-Binding Modules (CBM) in 1 proteins

GH3 (1): AAQM_1551 [QKE26296.1]
GH17 (1): AAQM_1922 [QKE26657.1]
GH17+GT2 (1): AAQM_1674 [QKE26417.1]
GH23 (1): AAQM_1280 (SlT) [QKE26031.1]
GH23+CBM50 (1): AAQM_1071 [QKE25827.1]
GH24 (1): AAQM_1306 [QKE26055.1]
GH102 (1): AAQM_2350 [QKE27047.1]
GHnc (1): AAQM_0100 [QKE24880.1]
GT2 (6): AAQM_1982 [QKE26708.1]; AAQM_2024 [QKE26745.1]; AAQM_0204 [QKE24984.1]; AAQM_1984 [QKE26710.1]; AAQM_1972 [QKE26698.1]; AAQM_1981 [QKE26707.1]
GT4 (3): AAQM_1964 (fragment) [QKE26691.1]; AAQM_2017 [QKE26738.1]; AAQM_1975 [QKE26701.1]
GT9 (3): AAQM_1971 [QKE26697.1]; AAQM_1969 (WaaF) [QKE26695.1]; AAQM_1992 (WaaC) [QKE26718.1]
GT19 (1): AAQM_2421 (LpxB) [QKE27118.1]
GT28 (1): AAQM_2173 (MurG) [QKE26879.1]
GT30 (1): AAQM_2124 (KdtA) [QKE26836.1]
GT51 (1): AAQM_2165 (PbpA) [QKE26871.1]
GT119 (2): AAQM_1587 (RodA) [QKE26331.1]; AAQM_2174 (FtsW) [QKE26880.1]
GT121 (1): AAQM_1983 [QKE26709.1]
GTnc (2): AAQM_0362 [QKE25135.1]; AAQM_2373 (PseG) [QKE27070.1]
CE11 (1): AAQM_2241 (LpxC) [QKE26941.1]